Phosphatidylinositol phosphate biosynthesis in Geodermatophilus africanus

Class: Phospholipid metabolism. Proteins placed by automatic annotation (unreviewed entries).

Member. Genes: SAMN05660209_02353 (A0A1H3I338)
  a CDP-1,2-diacyl-sn-glycerol + 1D-myo-inositol 3-phosphate = a 1,2-diacyl-sn-glycero-3-phospho-(1D-myo-inositol-3-phosphate) + CMP + H(+) [RHEA:60504]
  1,2-di-(9Z-octadecenoyl)-sn-glycero-3-cytidine-5'-diphosphate + 1D-myo-inositol 3-phosphate = 1,2-di-(9Z-octadecenoyl)-sn-glycero-3-phospho-(1D-myo-inositol-3-phosphate) + CMP + H(+) [RHEA:61216]
